N(7)-methylguanine-tRNA biosynthesis in Mycolicibacterium aromaticivorans JS19b1 = JCM 16368

Class: tRNA modification. Proteins placed by automatic annotation (unreviewed entries).

Member: tRNA (guanine(46)-N(7))-methyltransferase (EC 2.1.1.33). Genes: trmB (Y900_014600, A0A064CIH8)
  guanosine(46) in tRNA + S-adenosyl-L-methionine = N(7)-methylguanosine(46) in tRNA + S-adenosyl-L-homocysteine [RHEA:42708]
